A KEGG organism pathway
Organism: Panthera tigris altaica (Amur tiger) (Eukaryotes > Animals > Mammals > Carnivora)
Projected from a reference pathway through KEGG orthologs, so not all of it need apply to this organism.

Reactions:
2-Aminoethylphosphonate => CMP-2-aminoethylphosphonate. CTP + 2-Aminoethylphosphonate <=> Diphosphate + CMP-2-aminoethylphosphonate (R04247, EC 2.7.7.14). Catalysed by ethanolamine-phosphate cytidylyltransferase: PCYT2 (102953774).
CMP-2-aminoethylphosphonate => Diacylglyceryl-2-aminoethylphosphonate. CMP-2-aminoethylphosphonate + 1,2-Diacyl-sn-glycerol <=> CMP + Diacylglyceryl-2-aminoethylphosphonate (R04920, EC 2.7.8.1). Catalysed by ethanolaminephosphotransferase: SELENOI (102965618); choline/ethanolamine phosphotransferase: CEPT1 (102967463).
N-Trimethyl-2-aminoethylphosphonate => CMP-N-trimethyl-2-aminoethylphosphonate. CTP + N-Trimethyl-2-aminoethylphosphonate <=> Diphosphate + CMP-N-trimethyl-2-aminoethylphosphonate (R02590, EC 2.7.7.15). Catalysed by choline-phosphate cytidylyltransferase: PCYT1B (102949507), PCYT1A (102964557).
CMP-N-trimethyl-2-aminoethylphosphonate => Diacylglyceryl-N-trimethyl-2-aminoethylphosphonate. CMP-N-trimethyl-2-aminoethylphosphonate + 1,2-Diacyl-sn-glycerol <=> CMP + Diacylglyceryl-N-trimethyl-2-aminoethylphosphonate (R04922, EC 2.7.8.2). Catalysed by diacylglycerol cholinephosphotransferase: CHPT1 (102961960); choline/ethanolamine phosphotransferase: CEPT1.

Compounds on the reference map, across all species:
Pyruvate; Acetate; Glycine; Formate; Phosphoenolpyruvate; Acetaldehyde; D-Ribose 5-phosphate; D-Ribose 1,5-bisphosphate; Methane; 3-Phosphonopyruvate; Phosphonoacetaldehyde; 2-Aminoethylphosphonate; L-Phosphinothricin; 2-Amino-3-phosphonopropanoate; CMP-2-aminoethylphosphonate; CMP-N-trimethyl-2-aminoethylphosphonate; Diacylglyceryl-2-aminoethylphosphonate; Diacylglyceryl-N-trimethyl-2-aminoethylphosphonate; Lipophosphonoglycan; (2-Amino-1-hydroxyethyl)phosphonate; N-Monomethyl-2-aminoethylphosphonate; N-Dimethyl-2-aminoethylphosphonate; Ceramide 2-aminoethylphosphonate; Phosphonoacetate; Ciliatocholate; 1-Carboxyvinyl carboxyphosphonate; 3-(Hydrohydroxyphosphoryl)pyruvate; 2-Hydroxyethylphosphonate; Hydroxymethylphosphonate; Phosphonoformate; Bialaphos; N-Trimethyl-2-aminoethylphosphonate; Rhizocticin B; 2-Oxo-4-phosphonobutanoate; FR 900098; Formylphosphonate; Rhizocticin A; Phosphonoformyl-CMP; 2-Phosphinomethylmalate; Deamino-alpha-keto-demethylphosphinothricin; N-Acetyldemethylphosphinothricin; N-Acetyldemethylphosphinothricin tripeptide; N-Acetylbialaphos; N-Acetylphosphinothricin; Rhizocticin C; Rhizocticin D; Demethylphosphinothricin; Methylphosphonate; alpha-D-Ribose 1-methylphosphonate 5-triphosphate; alpha-D-Ribose 1-methylphosphonate 5-phosphate; alpha-D-Ribose 1,2-cyclic phosphate 5-phosphate; D-Ribose 2,5-bisphosphate; 3-Phosphinomethylmalate; 2-Acetamidoethylphosphonate; N-Ethylacetamide; (R)-2-(Phosphonomethyl)malate

The pathway described above: Phosphonate and phosphinate metabolism - Panthera tigris altaica (Amur tiger)
KEGG pathway ptg00440
Class: Metabolism > Metabolism of other amino acids

Natural products containing carbon-phosphorous bonds, so-called C-P compounds, are derivatives of phosphonate and phosphinate with substitution of alkyl group for hydrogen of phosphorus-hydrogen bonds. C-P compounds have been found in many organisms, but only protists and bacteria, mostly Actinobacteria, have biosynthetic capacity. A common reaction in the biosynthetic pathway is C-P bond forming reaction from phosphoenolpyruvate (PEP) to phosphonopyruvate (PnPy) catalyzed by PEP phosphomutase. 2-Aminoethylphosphonate (AEP) is the most abundant C-P compound in the natural world. AEP derivatives include phosphonoprotein, phosphonoglycan, and phosphonolipid. Other known C-P compounds are bioactive substances used in medicine (antibiotics) and agriculture (herbicide) such as fosfomycin, FR-33289, rhizocticin, and bialaphos.

Related pathways:
Glycolysis / Gluconeogenesis; Pentose phosphate pathway; Glycine, serine and threonine metabolism
